A KEGG organism pathway
Organism: Polynucleobacter paneuropaeus (Prokaryotes > Bacteria > Betaproteobacteria > Polynucleobacter)
Projected from a reference pathway through KEGG orthologs, so not all of it need apply to this organism.

Reaction sequence 1 (genes listed for only part of it)
(1) 5-Phospho-alpha-D-ribose 1-diphosphate <=> 1-(5-Phospho-D-ribosyl)-ATP. 1-(5-Phospho-D-ribosyl)-ATP + Diphosphate <=> ATP + 5-Phospho-alpha-D-ribose 1-diphosphate (R01071, EC 2.4.2.17). Catalysed by ATP phosphoribosyltransferase: DPM16_00570; ATP phosphoribosyltransferase regulatory subunit: DPM16_03525.
(2) 1-(5-Phospho-D-ribosyl)-ATP => Phosphoribosyl-AMP. 1-(5-Phospho-D-ribosyl)-ATP + H2O <=> Phosphoribosyl-AMP + Diphosphate (R04035, EC 3.6.1.31). Catalysed by phosphoribosyl-ATP pyrophosphohydrolase: DPM16_00610.
(3) Phosphoribosyl-AMP => 5-(5-Phospho-D-ribosylaminoformimino)-1-(5-phosphoribosyl)-imidazole-4-carboxamide. Phosphoribosyl-AMP + H2O <=> 5-(5-Phospho-D-ribosylaminoformimino)-1-(5-phosphoribosyl)-imidazole-4-carboxamide (R04037, EC 3.5.4.19). Catalysed by phosphoribosyl-AMP cyclohydrolase: DPM16_00605.
(4) 5-(5-Phospho-D-ribosylaminoformimino)-1-(5-phosphoribosyl)-imidazole-4-carboxamide <=> N-(5'-Phospho-D-1'-ribulosylformimino)-5-amino-1-(5''-phospho-D-ribosyl)-4-imidazolecarboxamide (R04640, EC 5.3.1.16). Catalysed by phosphoribosylformimino-5-aminoimidazole carboxamide ribotide isomerase: DPM16_00595.
(5) N-(5'-Phospho-D-1'-ribulosylformimino)-5-amino-1-(5''-phospho-D-ribosyl)-4-imidazolecarboxamide => D-erythro-1-(Imidazol-4-yl)glycerol 3-phosphate. N-(5'-Phospho-D-1'-ribulosylformimino)-5-amino-1-(5''-phospho-D-ribosyl)-4-imidazolecarboxamide + L-Glutamine <=> D-erythro-1-(Imidazol-4-yl)glycerol 3-phosphate + 1-(5'-Phosphoribosyl)-5-amino-4-imidazolecarboxamide + L-Glutamate (R04558, EC 4.3.2.10). Catalysed by imidazole glycerol-phosphate synthase subunit HisF: DPM16_00600; imidazole glycerol-phosphate synthase subunit HisH: DPM16_00590.
(6) D-erythro-1-(Imidazol-4-yl)glycerol 3-phosphate => 3-(Imidazol-4-yl)-2-oxopropyl phosphate. D-erythro-1-(Imidazol-4-yl)glycerol 3-phosphate <=> 3-(Imidazol-4-yl)-2-oxopropyl phosphate + H2O (R03457, EC 4.2.1.19). Catalysed by imidazoleglycerol-phosphate dehydratase: DPM16_00585.
(7) 3-(Imidazol-4-yl)-2-oxopropyl phosphate <=> L-Histidinol phosphate. L-Histidinol phosphate + 2-Oxoglutarate <=> 3-(Imidazol-4-yl)-2-oxopropyl phosphate + L-Glutamate (R03243, EC 2.6.1.9). Catalysed by histidinol-phosphate aminotransferase: DPM16_00580, DPM16_06110.
(8) L-Histidinol phosphate => L-Histidinol. Reaction R03013. No gene is listed for this step.
(9) L-Histidinol => L-Histidinal. L-Histidinol + NAD+ <=> L-Histidinal + NADH + H+ (R03012, EC 1.1.1.23). Catalysed by histidinol dehydrogenase: hisD (DPM16_00575).
(10) L-Histidinal => L-Histidine. L-Histidinal + H2O + NAD+ <=> L-Histidine + NADH + H+ (R01163, EC 1.1.1.23). Catalysed by histidinol dehydrogenase: hisD.

The pathway described above: Histidine metabolism - Polynucleobacter paneuropaeus
KEGG pathway poh00340
Class: Metabolism > Amino acid metabolism

Modules complete in this genome
Histidine biosynthesis, PRPP => histidine (M00026)
